A KEGG organism pathway
Organism: Methanobrevibacter millerae (Prokaryotes > Archaea > Methanobacteriota > Methanobrevibacter)
Projected from a reference pathway through KEGG orthologs, so not all of it need apply to this organism.

## Reactions
- O-Phospho-4-hydroxy-L-threonine => 4-Hydroxy-L-threonine. O-Phospho-4-hydroxy-L-threonine + H2O <=> 4-Hydroxy-L-threonine + Orthophosphate (R05086, EC 4.2.3.1). Catalysed by threonine synthase: thrC (sm9_0839).
- Pyridoxal => Pyridoxal phosphate. ATP + Pyridoxal <=> ADP + Pyridoxal phosphate (R00174, EC 2.7.1.35). Catalysed by pyridoxine kinase: thiD2 (sm9_1092).
- Pyridoxine => Pyridoxine phosphate. ATP + Pyridoxine <=> ADP + Pyridoxine phosphate (R01909, EC 2.7.1.35). Catalysed by pyridoxine kinase: thiD2.
- Pyridoxamine => Pyridoxamine phosphate. ATP + Pyridoxamine <=> ADP + Pyridoxamine phosphate (R02493, EC 2.7.1.35). Catalysed by pyridoxine kinase: thiD2.

Name of this pathway: Vitamin B6 metabolism - Methanobrevibacter millerae
KEGG pathway mmil00750
Class: Metabolism > Metabolism of cofactors and vitamins
